A KEGG organism pathway
Organism: Nasonia vitripennis (jewel wasp) (Eukaryotes > Animals > Insects > Hymenoptera)
Projected from a reference pathway through KEGG orthologs, so not all of it need apply to this organism.

Reaction sequence 1
1. GTP => Formamidopyrimidine nucleoside triphosphate. GTP + H2O <=> Formamidopyrimidine nucleoside triphosphate (R00428, EC 3.5.4.16). Catalysed by GTP cyclohydrolase IA: Pu (100121765).
2. Formamidopyrimidine nucleoside triphosphate => 2,5-Diaminopyrimidine nucleoside triphosphate. Formamidopyrimidine nucleoside triphosphate + H2O <=> 2,5-Diaminopyrimidine nucleoside triphosphate + Formate (R05046, EC 3.5.4.16). Catalysed by GTP cyclohydrolase IA: Pu.
3. 2,5-Diaminopyrimidine nucleoside triphosphate <=> 2,5-Diamino-6-(5'-triphosphoryl-3',4'-trihydroxy-2'-oxopentyl)-amino-4-oxopyrimidine (R05048, EC 3.5.4.16). Catalysed by GTP cyclohydrolase IA: Pu.
4. 2,5-Diamino-6-(5'-triphosphoryl-3',4'-trihydroxy-2'-oxopentyl)-amino-4-oxopyrimidine => 7,8-Dihydroneopterin 3'-triphosphate. 7,8-Dihydroneopterin 3'-triphosphate + H2O <=> 2,5-Diamino-6-(5'-triphosphoryl-3',4'-trihydroxy-2'-oxopentyl)-amino-4-oxopyrimidine (R04639, EC 3.5.4.16). Catalysed by GTP cyclohydrolase IA: Pu.
5. 7,8-Dihydroneopterin 3'-triphosphate => 6-Pyruvoyltetrahydropterin. 7,8-Dihydroneopterin 3'-triphosphate <=> 6-Pyruvoyltetrahydropterin + Triphosphate (R04286, EC 4.2.3.12). Catalysed by 6-pyruvoyltetrahydropterin/6-carboxytetrahydropterin synthase: purple (100123117).
6. 6-Pyruvoyltetrahydropterin => Tetrahydrobiopterin. Tetrahydrobiopterin + 2 NADP+ <=> 6-Pyruvoyltetrahydropterin + 2 NADPH + 2 H+ (R08208, EC 1.1.1.153). Catalysed by sepiapterin reductase: Sptr (100119578), 100680145.

Reaction sequence 2
1. GTP => (8S)-3',8-Cyclo-7,8-dihydroguanosine 5'-triphosphate. GTP + S-Adenosyl-L-methionine + Reduced acceptor <=> (8S)-3',8-Cyclo-7,8-dihydroguanosine 5'-triphosphate + 5'-Deoxyadenosine + L-Methionine + Acceptor (R09394, EC 4.1.99.22). Catalysed by GTP 3',8-cyclase / cyclic pyranopterin monophosphate synthase: Mocs1 (100118555).
2. (8S)-3',8-Cyclo-7,8-dihydroguanosine 5'-triphosphate => Precursor Z. (8S)-3',8-Cyclo-7,8-dihydroguanosine 5'-triphosphate + H2O <=> Precursor Z + Diphosphate (R11372, EC 4.6.1.17). Catalysed by GTP 3',8-cyclase / cyclic pyranopterin monophosphate synthase: Mocs1.
3. Precursor Z => Molybdopterin. Precursor Z + 2 Thiocarboxy-[sulfur-carrier protein] <=> Molybdopterin + 2 Sulfur-carrier protein (R09395, EC 2.8.1.12). Catalysed by molybdopterin synthase catalytic subunit: Mocs2B (100118155).
4. Molybdopterin => Adenylated molybdopterin. ATP + Molybdopterin <=> Diphosphate + Adenylated molybdopterin (R09726, EC 2.7.7.75). Catalysed by gephyrin: cin (100117270).
5. Adenylated molybdopterin => Molybdoenzyme molybdenum cofactor. Adenylated molybdopterin + Molybdate <=> Molybdoenzyme molybdenum cofactor + AMP + H2O (R09735, EC 2.10.1.1). Catalysed by gephyrin: cin.

Reaction sequence 3 (genes listed for only part of it)
1. GTP => Formamidopyrimidine nucleoside triphosphate. Reaction R00428 (Pu), as in step 1 of reaction sequence 1.
2. Formamidopyrimidine nucleoside triphosphate => 2,5-Diaminopyrimidine nucleoside triphosphate. Reaction R05046 (Pu), as in step 2 of reaction sequence 1.
3. 2,5-Diaminopyrimidine nucleoside triphosphate => 2,5-Diamino-6-(5'-triphosphoryl-3',4'-trihydroxy-2'-oxopentyl)-amino-4-oxopyrimidine. Reaction R05048 (Pu), as in step 3 of reaction sequence 1.
4. 2,5-Diamino-6-(5'-triphosphoryl-3',4'-trihydroxy-2'-oxopentyl)-amino-4-oxopyrimidine => 7,8-Dihydroneopterin 3'-triphosphate. Reaction R04639 (Pu), as in step 4 of reaction sequence 1.
5. 7,8-Dihydroneopterin 3'-triphosphate => Dihydroneopterin phosphate. Reaction R04638. No gene is listed for this step.
6. Dihydroneopterin phosphate => 7,8-Dihydroneopterin. Reaction R04621. No gene is listed for this step.
* Alternative to steps 5-6: 7,8-Dihydroneopterin 3'-triphosphate => 7,8-Dihydroneopterin. 7,8-Dihydroneopterin 3'-triphosphate + 3 H2O <=> 7,8-Dihydroneopterin + 3 Orthophosphate (R04620, EC 3.1.3.1). Catalysed by alkaline phosphatase: Alp12 (100116428), 100119466.
7. 7,8-Dihydroneopterin => 6-(Hydroxymethyl)-7,8-dihydropterin. Reaction R03504. No gene is listed for this step.
8. 6-(Hydroxymethyl)-7,8-dihydropterin => 6-Hydroxymethyl-7,8-dihydropterin diphosphate. Reaction R03503. No gene is listed for this step.
9. From the product of step 7: 6-(Hydroxymethyl)-7,8-dihydropterin => Dihydropteroate. Reaction R03066. No gene is listed for this step.
10. From the product of step 8: 6-Hydroxymethyl-7,8-dihydropterin diphosphate => Dihydropteroate. Reaction R03067. No gene is listed for this step.
11. Dihydropteroate => Dihydrofolate. ATP + Dihydropteroate + L-Glutamate <=> ADP + Orthophosphate + Dihydrofolate (R02237, EC 6.3.2.17). Catalysed by folylpolyglutamate synthase: Fpgs1 (100121507).
12. Dihydrofolate <=> Tetrahydrofolate. Tetrahydrofolate + NAD+ <=> Dihydrofolate + NADH + H+ (R00936, EC 1.5.1.3). Catalysed by dihydrofolate reductase: Dhfr (100122177). Alternatively: Tetrahydrofolate + NADP+ <=> Dihydrofolate + NADPH + H+ (R00939, EC 1.5.1.3). Catalysed by dihydrofolate reductase: Dhfr.

Further reactions
* 7,8-Dihydroneopterin 3'-triphosphate => 6-Carboxy-5,6,7,8-tetrahydropterin. 7,8-Dihydroneopterin 3'-triphosphate + H2O <=> 6-Carboxy-5,6,7,8-tetrahydropterin + Acetaldehyde + Triphosphate (R09959, EC 4.1.2.50). Catalysed by 6-pyruvoyltetrahydropterin/6-carboxytetrahydropterin synthase: purple.
* Dihydrofolate <=> Folate. Dihydrofolate + NAD+ <=> Folate + NADH + H+ (R02235, EC 1.5.1.3). Catalysed by dihydrofolate reductase: Dhfr.
* Folate => Tetrahydrofolate. Tetrahydrofolate + 2 NAD+ <=> Folate + 2 NADH + 2 H+ (R00937, EC 1.5.1.3). Catalysed by dihydrofolate reductase: Dhfr.
* Tetrahydrofolate <=> THF-L-glutamate. ATP + Tetrahydrofolate + L-Glutamate <=> ADP + Orthophosphate + THF-L-glutamate (R00942, EC 6.3.2.17). Catalysed by folylpolyglutamate synthase: Fpgs1.
* Folate => Tetrahydrofolate. Tetrahydrofolate + 2 NADP+ <=> Folate + 2 NADPH + 2 H+ (R00940, EC 1.5.1.3). Catalysed by dihydrofolate reductase: Dhfr.
* Dihydrofolate <=> Folate. Dihydrofolate + NADP+ <=> Folate + NADPH + H+ (R02236, EC 1.5.1.3). Catalysed by dihydrofolate reductase: Dhfr.
* 6-Pyruvoyltetrahydropterin => 6-Lactoyl-5,6,7,8-tetrahydropterin. 6-Lactoyl-5,6,7,8-tetrahydropterin + NADP+ <=> 6-Pyruvoyltetrahydropterin + NADPH + H+ (R04285, EC 1.1.1.21). Catalysed by aldehyde reductase: 100120500, 100120526, 100120551, 100120576, 100678482.
* 6-Lactoyl-5,6,7,8-tetrahydropterin => Tetrahydrobiopterin. Tetrahydrobiopterin + NADP+ <=> 6-Lactoyl-5,6,7,8-tetrahydropterin + NADPH + H+ (R01813, EC 1.1.1.153). Catalysed by sepiapterin reductase: Sptr, 100680145.
* Tetrahydrobiopterin => 4a-Hydroxytetrahydrobiopterin. L-Phenylalanine + Tetrahydrobiopterin + Oxygen <=> L-Tyrosine + 4a-Hydroxytetrahydrobiopterin (R07211, EC 1.14.16.1). Catalysed by phenylalanine-4-hydroxylase: Hn (100115984).
* Dihydrobiopterin <=> Tetrahydrobiopterin. Dihydrobiopterin + NADH + H+ <=> Tetrahydrobiopterin + NAD+ (R01793, EC 1.5.1.34). Catalysed by dihydropteridine reductase: Dhpr (100114241).
* Tetrahydrobiopterin => 4a-Hydroxytetrahydrobiopterin. L-Tyrosine + Tetrahydrobiopterin + Oxygen <=> 3,4-Dihydroxy-L-phenylalanine + 4a-Hydroxytetrahydrobiopterin (R07212, EC 1.14.16.2). Catalysed by tyrosine 3-monooxygenase: ple (100116056).
* Tetrahydrobiopterin => 4a-Hydroxytetrahydrobiopterin. L-Tryptophan + Tetrahydrobiopterin + Oxygen <=> 5-Hydroxy-L-tryptophan + 4a-Hydroxytetrahydrobiopterin (R07213, EC 1.14.16.4). Catalysed by tryptophan 5-monooxygenase: Trhn (100123183).
* Dihydrobiopterin <=> Tetrahydrobiopterin. Dihydrobiopterin + NADPH + H+ <=> Tetrahydrobiopterin + NADP+ (R01794, EC 1.5.1.34). Catalysed by dihydropteridine reductase: Dhpr.
* 7,8-Dihydrobiopterin => Tetrahydrobiopterin. Tetrahydrobiopterin + NADP+ <=> 7,8-Dihydrobiopterin + NADPH + H+ (R11765, EC 1.5.1.3). Catalysed by dihydrofolate reductase: Dhfr.
* Sepiapterin => 7,8-Dihydrobiopterin. 7,8-Dihydrobiopterin + NADP+ <=> Sepiapterin + NADPH + H+ (R02975, EC 1.1.1.153). Catalysed by sepiapterin reductase: Sptr, 100680145.
* 6-Pyruvoyltetrahydropterin => 6-(1'-Hydroxy-2'-oxopropyl)-tetrahydropterin. 6-(1'-Hydroxy-2'-oxopropyl)-tetrahydropterin + NADP+ <=> 6-Pyruvoyltetrahydropterin + NADPH + H+ (R11763, EC 1.1.1.153). Catalysed by sepiapterin reductase: Sptr, 100680145.
* 6-(1'-Hydroxy-2'-oxopropyl)-tetrahydropterin => Tetrahydrobiopterin. Tetrahydrobiopterin + NADP+ <=> 6-(1'-Hydroxy-2'-oxopropyl)-tetrahydropterin + NADPH + H+ (R11764, EC 1.1.1.21). Catalysed by aldehyde reductase: 100120500, 100120526, 100120551, 100120576, 100678482.
* Molybdoenzyme molybdenum cofactor => Thio-molybdenum cofactor. Molybdoenzyme molybdenum cofactor + L-Cysteine + Reduced acceptor + H+ <=> Thio-molybdenum cofactor + L-Alanine + H2O + Acceptor (R11583, EC 2.8.1.9). Catalysed by molybdenum cofactor sulfurtransferase: mal (100122104).
* THF-polyglutamate <=> THF-polyglutamate. ATP + THF-polyglutamate(n) + L-Glutamate <=> ADP + Orthophosphate + THF-polyglutamate(n+1) (R04241, EC 6.3.2.17). Catalysed by folylpolyglutamate synthase: Fpgs1.

Name of this pathway: Folate biosynthesis - Nasonia vitripennis (jewel wasp)
KEGG pathway nvi00790
Class: Metabolism > Metabolism of cofactors and vitamins

Modules complete in this genome
* Tetrahydrobiopterin biosynthesis, GTP => BH4 (M00842)
* Molybdenum cofactor biosynthesis, GTP => molybdenum cofactor (M00880)
